One subsystem of cokagem C.okamuranus carotenoid curated, a genome-scale metabolic model of Cladosiphon okamuranus: 4 reactions and 57 genes.

reaction | equation | compartment | EC | gene rule | PMID
ubiquinol-cytochrome-c reductase | an ubiquinol [cytosol] + 2 an oxidized c-type cytochrome [extracellular] <=> a ubiquinone [cytosol] + 2 H+ [extracellular] + 2 a reduced c-type cytochrome [extracellular] | several | - | (g7037.t1) or (g11117.t1) or (g4036.t1) or (g10574.t1) | -
cytochrome-c oxidase | 4 a reduced c-type cytochrome [extracellular] + 8 H+ [cytosol] + oxygen [cytosol] => 4 H+ [extracellular] + 2 H2O [cytosol] + 4 an oxidized c-type cytochrome [extracellular] | several | - | (g8234.t1) or (g5504.t1) or (g13994.t1) or (g5505.t1) or (g4695.t1) or (g5503.t1) | -
NADH dehydrogenase (ubiquinone) | NADH + H+ + a ubiquinone => an ubiquinol + NAD+ | cytosol | - | (g16705.t1) or (g6306.t1) or (g12341.t1) or (g15292.t1) or (g16426.t1) or (g8486.t1) or (g4064.t1) or (g11597.t1) or (g9462.t1) or (g10916.t1) or (g3930.t1) or (g8837.t1) or (g12027.t2) or (g12027.t1) or (g8458.t1) or (g12639.t1) or (g7886.t1) or (g4706.t1) or (g12340.t1) or (g4707.t1) or (g4125.t1) | -
succinate:quinone oxidoreductase | succinate + a ubiquinone => an ubiquinol + fumarate | cytosol | - | (g11063.t1) or (g3924.t1) or (g10905.t1) or (g15081.t1) or (g13729.t1) or (g17302.t1) or (g7468.t1) or (g5727.t1) or (g10177.t1) or (g9512.t3) or (g9512.t2) or (g10164.t1) or (g7537.t1) or (g11912.t1) or (g6566.t1) or (g9512.t1) or (g4710.t1) or (g7296.t1) or (g13730.t1) or (g10364.t2) or (g10364.t1) or (g7537.t2) or (g10165.t1) or (g4710.t2) or (g8977.t1) or (g3925.t1) | -

Subsystem: aerobic respiration II (cytochrome c) (yeast)